Chromatin organisation > post-translational histone modification > histone lysine methylation > JmjC group histone demethylase activities > histone demethylase (PKDM7)
Zoysia japonica ssp. nagirizaki, MapMan bin assignment (PLAZA 5.0)

Identifier: 12.3.3.8.4
Parent bin: Chromatin organisation > post-translational histone modification > histone lysine methylation > JmjC group histone demethylase activities

Genes assigned to this bin (1):
- Zjn_sc00066.1.g01310.1.am.mkhc
